RNA biosynthesis > RNA polymerase II-dependent transcription > ELONGATOR transcription elongation complex > ELP3 component
Chondrus crispus, MapMan bin assignment (Mercator4 X4, Ensembl Plants 39)

Identifier: 15.3.7.3
Parent bin: RNA biosynthesis > RNA polymerase II-dependent transcription > ELONGATOR transcription elongation complex

Genes assigned to this bin (1):
- CHC_T00009566001 (elongator protein Elp3p)
